L-leucine biosynthesis in Novosphingobium aromaticivorans DSM 12444

Class: Amino-acid biosynthesis. Proteins placed by automatic annotation (unreviewed entries).

Sub-pathway: L-leucine from 3-methyl-2-oxobutanoate
Step 1 of 4: 2-isopropylmalate synthase (EC 2.3.3.13). Genes: leuA (Saro_2267, Q2G619)
  3-methyl-2-oxobutanoate + acetyl-CoA + H2O = (2S)-2-isopropylmalate + CoA + H(+) [RHEA:21524]
Step 4 of 4: branched-chain-amino-acid transaminase (EC 2.6.1.42). Genes: Saro_2671 (Q2G4W6)
  L-isoleucine + 2-oxoglutarate = (S)-3-methyl-2-oxopentanoate + L-glutamate [RHEA:24801]
  L-valine + 2-oxoglutarate = 3-methyl-2-oxobutanoate + L-glutamate [RHEA:24813]
  L-leucine + 2-oxoglutarate = 4-methyl-2-oxopentanoate + L-glutamate [RHEA:18321]
